Organism: Eucalyptus grandis
Source: MapMan bin assignment (PLAZA 5.0)

Genes assigned to this bin (2):
- Eucgr.G00862
- LOC104452857 (beta-ureidopropionase)

MapMan bin: Nucleotide metabolism > pyrimidines > catabolism > beta-ureidopropionase (PYD3)
Identifier: 6.2.4.5
Parent bin: Nucleotide metabolism > pyrimidines > catabolism
